Organism: Lupinus albus
Source: MapMan bin assignment (PLAZA 5.0)

Subgroup 1 (8):
Lalb_Chr16g0378471, Lalb_Chr02g0150761, Lalb_Chr03g0041751, Lalb_Chr09g0323111, Lalb_Chr01g0022331, Lalb_Chr05g0219101, Lalb_Chr21g0312561, Lalb_Chr16g0384631

Subgroup 2 (29):
Lalb_Chr01g0003691, Lalb_Chr01g0004641, Lalb_Chr02g0151151, Lalb_Chr02g0160501, Lalb_Chr03g0026661, Lalb_Chr03g0027791, Lalb_Chr03g0036331, Lalb_Chr03g0042351, Lalb_Chr04g0247411, Lalb_Chr04g0247651, Lalb_Chr05g0216591, Lalb_Chr05g0228391, Lalb_Chr06g0170051, Lalb_Chr06g0175741, Lalb_Chr07g0180761, Lalb_Chr09g0326151, Lalb_Chr09g0334061, Lalb_Chr09g0334821, Lalb_Chr12g0199701, Lalb_Chr12g0210711, Lalb_Chr13g0290321, Lalb_Chr13g0299811, Lalb_Chr14g0375161, Lalb_Chr15g0082551, Lalb_Chr17g0349061,
Lalb_Chr18g0050501, Lalb_Chr19g0129331, Lalb_Chr19g0136841, Lalb_Chr20g0110801

MapMan bin: Cell cycle organisation > cell cycle control > cyclin-dependent regulation > cyclin-dependent protein kinase inhibitor activities
Identifier: 13.1.1.3
Parent bin: Cell cycle organisation > cell cycle control > cyclin-dependent regulation
Child terms with annotated genes: Cell cycle organisation > cell cycle control > cyclin-dependent regulation > cyclin-dependent protein kinase inhibitor activities > inhibitor (KRP/ICK) (8); Cell cycle organisation > cell cycle control > cyclin-dependent regulation > cyclin-dependent protein kinase inhibitor activities > inhibitor (SIM) (29)
